Amino sugar and nucleotide sugar metabolism - Halohasta litchfieldiae
KEGG pathway hae00520
Organism: Halohasta litchfieldiae (Prokaryotes > Archaea > Methanobacteriota > Halohasta)
Genes are placed on KEGG's reference pathway by orthology. The organism may not use every step.
Class: Metabolism > Carbohydrate metabolism

UDP-GlcNAc biosynthesis, prokaryotes, Fru-6P => UDP-GlcNAc (module M00909, complete in this genome)
(1) D-Fructose 6-phosphate => D-Glucosamine 6-phosphate. L-Glutamine + D-Fructose 6-phosphate <=> L-Glutamate + D-Glucosamine 6-phosphate (R00768, EC 2.6.1.16). Catalysed by glutamine---fructose-6-phosphate transaminase (isomerizing): halTADL_2481, halTADL_2395.
(2) D-Glucosamine 6-phosphate <=> alpha-D-Glucosamine 1-phosphate. alpha-D-Glucosamine 1-phosphate <=> D-Glucosamine 6-phosphate (R02060, EC 5.4.2.10). Catalysed by phosphoglucosamine mutase: halTADL_2482, halTADL_3352.
(3) alpha-D-Glucosamine 1-phosphate => N-Acetyl-alpha-D-glucosamine 1-phosphate. Acetyl-CoA + alpha-D-Glucosamine 1-phosphate <=> CoA + N-Acetyl-alpha-D-glucosamine 1-phosphate (R05332, EC 2.3.1.157). Catalysed by UDP-N-acetylglucosamine diphosphorylase / glucose-1-phosphate thymidylyltransferase / UDP-N-acetylgalactosamine diphosphorylase / glucosamine-1-phosphate N-acetyltransferase / galactosamine-1-phosphate N-acetyltransferase: halTADL_3349.
(4) N-Acetyl-alpha-D-glucosamine 1-phosphate => UDP-N-acetyl-alpha-D-glucosamine. UTP + N-Acetyl-alpha-D-glucosamine 1-phosphate <=> Diphosphate + UDP-N-acetyl-alpha-D-glucosamine (R00416, EC 2.7.7.23). Catalysed by UDP-N-acetylglucosamine diphosphorylase / glucose-1-phosphate thymidylyltransferase / UDP-N-acetylgalactosamine diphosphorylase / glucosamine-1-phosphate N-acetyltransferase / galactosamine-1-phosphate N-acetyltransferase: halTADL_3349.

UDP-GalNAc biosynthesis, Fru-6P => UDP-GalNAc (module M01002, partly present)
(1) D-Fructose 6-phosphate => D-Glucosamine 6-phosphate. Reaction R00768 (halTADL_2481, halTADL_2395), as in step 1 of module M00909.
(2) D-Glucosamine 6-phosphate <=> D-Galactosamine 6-phosphate. Reaction R12220. No gene is listed for this step.
(3) D-Galactosamine 6-phosphate <=> alpha-D-Galactosamine 1-phosphate. Reaction R12221. No gene is listed for this step.
(4) alpha-D-Galactosamine 1-phosphate => N-Acetyl-alpha-D-galactosamine 1-phosphate. Acetyl-CoA + alpha-D-Galactosamine 1-phosphate <=> CoA + N-Acetyl-alpha-D-galactosamine 1-phosphate (R12242, EC 2.3.1.276). Catalysed by UDP-N-acetylglucosamine diphosphorylase / glucose-1-phosphate thymidylyltransferase / UDP-N-acetylgalactosamine diphosphorylase / glucosamine-1-phosphate N-acetyltransferase / galactosamine-1-phosphate N-acetyltransferase: halTADL_3349.
(5) N-Acetyl-alpha-D-galactosamine 1-phosphate <=> UDP-N-acetyl-D-galactosamine. UTP + N-Acetyl-alpha-D-galactosamine 1-phosphate <=> Diphosphate + UDP-N-acetyl-D-galactosamine (R10183, EC 2.7.7.83). Catalysed by UDP-N-acetylglucosamine diphosphorylase / glucose-1-phosphate thymidylyltransferase / UDP-N-acetylgalactosamine diphosphorylase / glucosamine-1-phosphate N-acetyltransferase / galactosamine-1-phosphate N-acetyltransferase: halTADL_3349.

UDP-Glc biosynthesis, Glc => UDP-Glc (module M00549, partly present)
(1) alpha-D-Glucose => alpha-D-Glucose 6-phosphate. ATP + alpha-D-Glucose <=> ADP + alpha-D-Glucose 6-phosphate (R01786, EC 2.7.1.2). Catalysed by glucokinase: halTADL_2315.
(2) alpha-D-Glucose 6-phosphate <=> D-Glucose 1-phosphate. D-Glucose 1-phosphate <=> alpha-D-Glucose 6-phosphate (R00959, EC 5.4.2.2). Catalysed by phosphomannomutase / phosphoglucomutase: halTADL_2142.
(3) D-Glucose 1-phosphate <=> UDP-glucose. Reaction R00289. No gene is listed for this step.

Further reactions
  UDP-glucose => UDP-glucuronate. UDP-glucose + H2O + 2 NAD+ <=> UDP-glucuronate + 2 NADH + 2 H+ (R00286, EC 1.1.1.22). Catalysed by UDPglucose 6-dehydrogenase: halTADL_0035.
  D-Mannose 6-phosphate <=> D-Mannose 1-phosphate (R01818, EC 5.4.2.8). Catalysed by phosphomannomutase / phosphoglucomutase: halTADL_2142.
  UDP-glucose <=> UDP-alpha-D-galactose (R00291, EC 5.1.3.2). Catalysed by UDP-glucose 4-epimerase: halTADL_1027, halTADL_1791, halTADL_2404.
  alpha-D-Glucose 6-phosphate <=> beta-D-Fructose 6-phosphate (R02740, EC 5.3.1.9). Catalysed by glucose-6-phosphate isomerase: halTADL_0801.
  alpha-D-Glucose 6-phosphate <=> D-Fructose 6-phosphate (R13199, EC 5.3.1.9). Catalysed by glucose-6-phosphate isomerase: halTADL_0801.
  D-Glucose 1-phosphate => dTDP-glucose. dTTP + D-Glucose 1-phosphate <=> Diphosphate + dTDP-glucose (R02328, EC 2.7.7.24). Catalysed by UDP-N-acetylglucosamine diphosphorylase / glucose-1-phosphate thymidylyltransferase / UDP-N-acetylgalactosamine diphosphorylase / glucosamine-1-phosphate N-acetyltransferase / galactosamine-1-phosphate N-acetyltransferase: halTADL_3349.
  D-Fructose => D-Fructose 6-phosphate. ATP + D-Fructose <=> ADP + D-Fructose 6-phosphate (R00760, EC 2.7.1.4). Catalysed by fructokinase: halTADL_1913.

Other genes on the map
  halTADL_0406: UDP-N-acetyl-D-galactosamine dehydrogenase [K02474; EC 1.1.1.136, 1.1.1.-]
  halTADL_2401: UDP-N-acetylglucosamine 2-epimerase (non-hydrolysing)/GDP/UDP-N,N'-diacetylbacillosamine 2-epimerase (hydrolysing) [K18429; EC 3.2.1.184]
  halTADL_2399: N-acetylneuraminate synthase [K18430; EC 2.5.1.101]
  halTADL_2402: N-acylneuraminate cytidylyltransferase/CMP-N,N'-diacetyllegionaminic acid synthase [K18431; EC 2.7.7.82]

Compounds on the reference map, across all species
UDP-glucose; D-Glucose; UDP-N-acetyl-alpha-D-glucosamine; UDP-alpha-D-galactose; D-Fructose 6-phosphate; D-Fructose; GDP-mannose; D-Glucose 1-phosphate; CMP-N-acetylneuraminate; N-Acetyl-D-glucosamine; D-Mannose; UDP-glucuronate; D-Xylose; UDP-D-xylose; D-Glucuronate; UDP-N-acetyl-D-galactosamine; D-Arabinose; L-Arabinose; alpha-D-Glucose; N-Acetylneuraminate; D-Mannose 6-phosphate; GDP-L-fucose; D-Glucosamine; D-Galacturonate; D-Glucosamine 6-phosphate; N-Acetyl-D-glucosamine 6-phosphate; GDP-glucose; alpha-D-Galactose 1-phosphate; Chitin; ADP-glucose; CDP-glucose; UDP-D-galacturonate; D-Mannose 1-phosphate; N-Acetyl-D-mannosamine; alpha-D-Glucose 6-phosphate; Pectin; Chitosan; UDP-L-arabinose; GDP-D-mannuronate; alpha-D-Galactose; Ferricytochrome b5; Ferrocytochrome b5; L-Fucose; UDP-N-acetylmuramate; N-Acetyl-D-galactosamine; UDP-N-acetyl-D-mannosamine; CDP-4-dehydro-6-deoxy-D-glucose; GDP-4-dehydro-6-deoxy-D-mannose; UDP-apiose; Chitobiose; CDP-abequose; UDP-L-rhamnose; GDP-L-galactose; 1,4-beta-D-Xylan; Arabinan; N-Acetylmuramate; GDP-6-deoxy-D-talose; L-Fucose 1-phosphate; GDP-6-deoxy-D-mannose; N-Glycoloyl-neuraminate; CDP-3,6-dideoxy-D-glucose; CDP-3,6-dideoxy-D-mannose; CMP-N-glycoloylneuraminate; UDP-alpha-D-galactofuranose; beta-L-Arabinose 1-phosphate; 1-Phospho-alpha-D-galacturonate; UDP-4-dehydro-6-deoxy-D-glucose; N-Acetyl-D-mannosamine 6-phosphate; CDP-4-dehydro-3,6-dideoxy-D-glucose; N-Acetyl-alpha-D-glucosamine 1-phosphate; UDP-N-acetyl-2-amino-2-deoxy-D-glucuronate; UDP-2-acetamido-4-dehydro-2,6-dideoxyglucose; UDP-2-acetamido-4-amino-2,4,6-trideoxy-alpha-D-glucose; UDP-N-acetyl-3-(1-carboxyvinyl)-D-glucosamine; D-Glucuronate 1-phosphate; D-Glucosaminide; alpha-D-Glucosamine 1-phosphate; UDP-N-acetyl-D-mannosaminouronate; N-Acetylneuraminate 9-phosphate; D-Galactosamine 6-phosphate; UDP-6-sulfoquinovose; UDP-N-acetyl-D-galactosaminuronic acid; GDP-L-gulose; UDP-L-Ara4N; UDP-L-Ara4FN; UDP-L-Ara4O; Undecaprenyl phosphate alpha-L-Ara4FN; Undecaprenyl phosphate alpha-L-Ara4N; alpha-D-Arabinopyranose 1-phosphate; N-Acetylmuramic acid 6-phosphate; GDP-D-arabinopyranose; CDP-4-dehydro-3,6-dideoxy-D-glucose epimer; CDP-ascarylose; UDP-4-keto-rhamnose; N-Acetyl-alpha-D-galactosamine 1-phosphate; UDP-L-arabinofuranose; UDP-2,3-diacetamido-2,3-dideoxy-alpha-D-glucuronate; UDP-2,3-diacetamido-2,3-dideoxy-alpha-D-mannuronate; 1,6-Anhydro-N-acetyl-beta-muramate; UDP-2-acetamido-2,6-dideoxy-beta-L-arabino-hexos-4-ulose; UDP-4-amino-4,6-dideoxy-N-acetyl-beta-L-altrosamine; UDP-2,4-bis(acetamido)-2,4,6-trideoxy-beta-L-altropyranose; 2,4-Bis(acetamido)-2,4,6-trideoxy-beta-L-altropyranose; Pseudaminic acid; CMP-pseudaminic acid; UDP-N,N'-diacetylbacillosamine; UDP-2-acetamido-3-amino-2,3-dideoxy-alpha-D-glucuronate; UDP-2-acetamido-2-deoxy-alpha-D-ribo-hex-3-uluronate; N,N'-Diacetyllegionaminate; CMP-N,N'-diacetyllegionaminate; 2,4-Diacetamido-2,4,6-trideoxy-D-mannopyranose; GDP-4-amino-4,6-dideoxy-alpha-D-mannose; GDP-4-acetamido-4,6-dideoxy-alpha-D-mannose; 3-Deoxy-D-glycero-D-galacto-non-2-ulopyranosonate; N-Acetylmuramic acid alpha-1-phosphate; 3-Deoxy-D-glycero-D-galacto-non-2-ulopyranosonate 9-phosphate; CMP-3-deoxy-D-glycero-D-galacto-non-2-ulopyranosonate; alpha-D-Galactosamine 1-phosphate

Modules complete in this genome
  UDP-GlcNAc biosynthesis, prokaryotes, Fru-6P => UDP-GlcNAc (M00909)

Related pathways
  Glycolysis / Gluconeogenesis; Pentose and glucuronate interconversions; Fructose and mannose metabolism; Galactose metabolism; Ascorbate and aldarate metabolism; Starch and sucrose metabolism
